One subsystem of 753.27 (emmamglass/Bacterial_Pathogens_GENRE_Database), a genome-scale metabolic model of Pasteurella canis: 12 reactions and 13 genes.
The model file names no subsystems; reactions are grouped by the subsystem or pathway that their identifiers have in BiGG, VMH, KEGG or MetaCyc, so a group may be only a fragment of its pathway.
Gene identifiers with a prefix, such as pul:NT08PM_1965, appear to be sequence matches in KEGG and can belong to other species.

- 2 Pyruvate + H+ => CO2 + ALCTT in the cytosol. Acetolactate Synthase (EC 2.2.1.6), encoded by pul:NT08PM_1965 or pmv:PMCN06_0947 or pmu:PM1627 or pmu:PM0869.
- ALCTT + NADPH + H+ <=> NADP + 2,3-Dihydroxy-isovalerate in the cytosol. 2,3-Dihydroxy-3-Methylbutanoate:Nadp+ Oxidoreductase (Isomerizing) (EC 1.1.1.86), encoded by pmp:Pmu_19450.
- 2,3-Dihydroxy-isovalerate => H2O + 3-Methyl-2-oxobutanoate in the cytosol. 2,3-Dihydroxy-3-methylbutanoate hydro-lyase (EC 4.2.1.9), encoded by pdag:4362423_01667.
- Pantetheine + ATP <=> Phosphopantetheine + ADP + H+ in the cytosol. ATP:pantothenate 4'-phosphotransferase (EC 2.7.1.33, 2.7.1.34), encoded by pmu:PM1747.
- Phosphopantetheine + ATP => Dephospho-CoA + PPi in the cytosol. Pantetheine-Phosphate Adenylyltransferase (EC 2.7.7.3), encoded by pmu:PM1304.
- ATP + Dephospho-CoA => ADP + CoA + H+ in the cytosol. Dephospho-Coa Kinase (EC 2.7.1.24), encoded by pul:NT08PM_1252 or apag:EIA51_08545.
- H2O + Dephospho-CoA <=> AMP + 2 H+ + Phosphopantetheine in the cytosol. Dephospho-CoA nucleotidohydrolase (EC 3.6.1.9), encoded by pmu:PM1285.
- PAN + ATP <=> 4-phosphopantothenate + ADP + H+ in the cytosol. ATP:pantothenate 4'-phosphotransferase (EC 2.7.1.33), encoded by pmu:PM1747.
- 4-phosphopantothenate + CTP + L-Cysteine => PPi + CMP + 2 H+ + (R)-4'-Phosphopantothenoyl-L-cysteine in the cytosol. (R)-4'-Phosphopantothenate:L-Cysteine Ligase (EC 6.3.2.5), encoded by pmv:PMCN06_0009.
- N-Pantothenoylcysteine + ATP <=> (R)-4'-Phosphopantothenoyl-L-cysteine + ADP + H+ in the cytosol. ATP:pantothenate 4'-phosphotransferase (EC 2.7.1.33), encoded by pmu:PM1747.
- (R)-4'-Phosphopantothenoyl-L-cysteine + H+ => CO2 + Phosphopantetheine in the cytosol. N-[(R)-4'-Phosphopantothenoyl]-L-cysteine carboxy-lyase (EC 4.1.1.36), encoded by pmv:PMCN06_0009.
- apo-ACP + CoA <=> Adenosine 3-5-bisphosphate + ACP in the cytosol. CoA:apo-[acyl-carrier-protein] pantetheinephosphotransferase (EC 2.7.8.-, 2.7.8.7), encoded by pmp:Pmu_11970.

Genes: pdag:4362423_01667, pmu:PM1304, pmp:Pmu_19450, pul:NT08PM_1965, pmv:PMCN06_0947, pmu:PM1627, pmu:PM0869, pul:NT08PM_1252, apag:EIA51_08545, pmu:PM1747, pmp:Pmu_11970, pmv:PMCN06_0009, pmu:PM1285

Subsystem: Pantothenate and CoA biosynthesis